Organism: Parvibaculum lavamentivorans DS-1. Proteins placed by automatic annotation (unreviewed entries).

Member: 3-hydroxyisobutyrate dehydrogenase (EC 1.1.1.31). Genes: Plav_2900 (A7HX74)
  3-hydroxy-2-methylpropanoate + NAD(+) = 2-methyl-3-oxopropanoate + NADH + H(+) [RHEA:17681]

Pathway: L-valine degradation (amino-acid degradation) in Parvibaculum lavamentivorans DS-1.
